Valine, leucine and isoleucine degradation in Kitasatospora azatica KCTC 9699
Subsystem of EMBL GEMs Kitasatospora azatica KCTC 9699, a genome-scale metabolic model of Kitasatospora azatica KCTC 9699. It holds 4 reactions and 3 genes.
The model file names no subsystems; reactions are grouped by the subsystem or pathway that their identifiers have in BiGG, VMH, KEGG or MetaCyc, so a group may be only a fragment of its pathway.

1. 3-hydroxyacyl-CoA dehydratase (3-hydroxyisobutyryl-CoA) (mitochondria), EC 4.2.1.17
   H2O + 2-Methylprop-2-enoyl-CoA -> (S)-3-Hydroxyisobutyryl-CoA  (cytosol)

2. 2 Methylprop 2 enoyl CoA  2 Methylbut 2 enoyl CoA, EC 4.2.1.17
   H2O + Trans-2-Methylbut-2-enoyl-CoA <-> (S)-3-Hydroxy-2-methylbutyryl-CoA  (cytosol)
   Genes: WP_035839980.1 or WP_083976274.1

3. 3 hydroxyacyl CoA dehydrogenase  2 Methylacetoacetyl CoA, EC 1.1.1.35
   NAD+ + (S)-3-Hydroxy-2-methylbutyryl-CoA <-> H+ + NADH + 2-Methyl-3-acetoacetyl-CoA  (cytosol)

4. 2-Methylacetyl-CoA thiolase, EC 2.3.1.9
   CoA + 2-Methyl-3-acetoacetyl-CoA -> Acetyl-CoA + Propanoyl-CoA  (cytosol)
   Genes: WP_035846824.1

Genes: WP_035839980.1, WP_083976274.1, WP_035846824.1